Organism: Setaria italica
Source: MapMan bin assignment (PLAZA 5.0)

Calcium cation-transporting (4):
Seita.3G041800, Seita.5G372900, Seita.9G106400, Seita.9G447700

Calcium cation-transporting (14):
Seita.1G067000, Seita.2G260700, Seita.3G193100, Seita.3G370200, Seita.5G200700, Seita.5G447100, Seita.6G201400, Seita.6G214700, Seita.7G228200, Seita.7G316000, Seita.8G025400, Seita.9G168300, Seita.9G264000, Seita.9G499900

MapMan bin: Solute transport > primary active transport > P-type ATPase superfamily > P2 family
Identifier: 24.1.2.2
Parent bin: Solute transport > primary active transport > P-type ATPase superfamily
Child terms with annotated genes: Solute transport > primary active transport > P-type ATPase superfamily > P2 family > P2A-type calcium cation-transporting ATPase (ECA) (4); Solute transport > primary active transport > P-type ATPase superfamily > P2 family > P2B-type calcium cation-transporting ATPase (ACA) (14)
